Organism: Rhodoblastus acidophilus. Proteins placed by automatic annotation (unreviewed entries).

Sub-pathway: IMP from 5-formamido-1-(5-phospho-D-ribosyl)imidazole-4-carboxamide
Step 1 of 1: IMP cyclohydrolase (EC 3.5.4.10); phosphoribosylaminoimidazolecarboxamide formyltransferase (EC 2.1.2.3). Genes: purH (SAMN06265338_102276, A0A212R137)
  IMP + H2O = 5-formamido-1-(5-phospho-D-ribosyl)imidazole-4-carboxamide [RHEA:18445]
  (6R)-10-formyltetrahydrofolate + 5-amino-1-(5-phospho-beta-D-ribosyl)imidazole-4-carboxamide = 5-formamido-1-(5-phospho-D-ribosyl)imidazole-4-carboxamide + (6S)-5,6,7,8-tetrahydrofolate [RHEA:22192]

Sub-pathway: N(1)-(5-phospho-D-ribosyl)glycinamide from 5-phospho-alpha-D-ribose 1-diphosphate
Step 1 of 2: amidophosphoribosyltransferase (EC 2.4.2.14). Genes: purF (SAMN06265338_10483, A0A212RFY3)
  5-phospho-beta-D-ribosylamine + L-glutamate + diphosphate = 5-phospho-alpha-D-ribose 1-diphosphate + L-glutamine + H2O [RHEA:14905]
Step 2 of 2: phosphoribosylamine--glycine ligase (EC 6.3.4.13). Genes: purD (SAMN06265338_102172, A0A212QZQ5)
  5-phospho-beta-D-ribosylamine + glycine + ATP = N(1)-(5-phospho-beta-D-ribosyl)glycinamide + ADP + phosphate + H(+) [RHEA:17453]

Sub-pathway: N(2)-formyl-N(1)-(5-phospho-D-ribosyl)glycinamide from N(1)-(5-phospho-D-ribosyl)glycinamide (10-formyl THF route)
Step 1 of 1: phosphoribosylglycinamide formyltransferase 1 (EC 2.1.2.2). Genes: purN (SAMN06265338_107133, A0A212RU87)
  N(1)-(5-phospho-beta-D-ribosyl)glycinamide + (6R)-10-formyltetrahydrofolate = N(2)-formyl-N(1)-(5-phospho-beta-D-ribosyl)glycinamide + (6S)-5,6,7,8-tetrahydrofolate + H(+) [RHEA:15053]

Sub-pathway: 5-amino-1-(5-phospho-D-ribosyl)imidazole from N(2)-formyl-N(1)-(5-phospho-D-ribosyl)glycinamide
Step 1 of 2: phosphoribosylformylglycinamidine synthase (EC 6.3.5.3). Genes: purL (SAMN06265338_10227, A0A212QXC4), purS (SAMN06265338_105201, A0A212RMD2)
  N(2)-formyl-N(1)-(5-phospho-beta-D-ribosyl)glycinamide + L-glutamine + ATP + H2O = 2-formamido-N(1)-(5-O-phospho-beta-D-ribosyl)acetamidine + L-glutamate + ADP + phosphate + H(+) [RHEA:17129]
Step 1 of 2: phosphoribosylformylglycinamidine synthase (EC 6.3.5.3); glutaminase (EC 3.5.1.2). Genes: purQ (SAMN06265338_105202, A0A212RME3)
  N(2)-formyl-N(1)-(5-phospho-beta-D-ribosyl)glycinamide + L-glutamine + ATP + H2O = 2-formamido-N(1)-(5-O-phospho-beta-D-ribosyl)acetamidine + L-glutamate + ADP + phosphate + H(+) [RHEA:17129]
  L-glutamine + H2O = L-glutamate + NH4(+) [RHEA:15889]
Step 2 of 2: phosphoribosylformylglycinamidine cyclo-ligase (EC 6.3.3.1). Genes: purM (SAMN06265338_107134, A0A212RU93)
  2-formamido-N(1)-(5-O-phospho-beta-D-ribosyl)acetamidine + ATP = 5-amino-1-(5-phospho-beta-D-ribosyl)imidazole + ADP + phosphate + H(+) [RHEA:23032]

Sub-pathway: 5-amino-1-(5-phospho-D-ribosyl)imidazole-4-carboxylate from 5-amino-1-(5-phospho-D-ribosyl)imidazole (N5-CAIR route)
Step 1 of 2: 5-(carboxyamino)imidazole ribonucleotide synthase (EC 6.3.4.18). Genes: purK (SAMN06265338_10689, A0A212RQ04)
  5-amino-1-(5-phospho-beta-D-ribosyl)imidazole + hydrogencarbonate + ATP = 5-carboxyamino-1-(5-phospho-D-ribosyl)imidazole + ADP + phosphate + 2 H(+) [RHEA:19317]
Step 2 of 2: 5-(carboxyamino)imidazole ribonucleotide mutase (EC 5.4.99.18). Genes: purE (SAMN06265338_10688, A0A212RPN6)
  5-carboxyamino-1-(5-phospho-D-ribosyl)imidazole + H(+) = 5-amino-1-(5-phospho-D-ribosyl)imidazole-4-carboxylate [RHEA:13193]

Sub-pathway: 5-amino-1-(5-phospho-D-ribosyl)imidazole-4-carboxamide from 5-amino-1-(5-phospho-D-ribosyl)imidazole-4-carboxylate
Step 1 of 2: phosphoribosylaminoimidazolesuccinocarboxamide synthase (EC 6.3.2.6). Genes: purC (SAMN06265338_105200, A0A212RMR6)
  5-amino-1-(5-phospho-D-ribosyl)imidazole-4-carboxylate + L-aspartate + ATP = (2S)-2-[5-amino-1-(5-phospho-beta-D-ribosyl)imidazole-4-carboxamido]succinate + ADP + phosphate + 2 H(+) [RHEA:22628]
Step 2 of 2: adenylosuccinate lyase (EC 4.3.2.2). Genes: SAMN06265338_101393 (A0A212Q541)
  (2S)-2-[5-amino-1-(5-phospho-beta-D-ribosyl)imidazole-4-carboxamido]succinate = 5-amino-1-(5-phospho-beta-D-ribosyl)imidazole-4-carboxamide + fumarate [RHEA:23920]
  N(6)-(1,2-dicarboxyethyl)-AMP = fumarate + AMP [RHEA:16853]

Sub-pathway: formate from 10-formyl-5,6,7,8-tetrahydrofolate
Step 1 of 1: formyltetrahydrofolate deformylase (EC 3.5.1.10). Genes: purU (SAMN06265338_10225, A0A212QXQ8), purU (SAMN06265338_102128, A0A212QZ18)
  (6R)-10-formyltetrahydrofolate + H2O = (6S)-5,6,7,8-tetrahydrofolate + formate + H(+) [RHEA:19833]

Pathway: IMP biosynthesis via de novo pathway (purine metabolism) in Rhodoblastus acidophilus.
